# AHYPO_000966 targets

Organism: Amaranthus hypochondriacus
Source: PlantRegMap
Method: promoter scan with the factor's binding motif, no further support

Genes with the motif in their promoter (174):
AHYPO_000015, AHYPO_000126, AHYPO_000349, AHYPO_000448, AHYPO_000473, AHYPO_000475, AHYPO_000773, AHYPO_000805, AHYPO_000963, AHYPO_001057, AHYPO_001147, AHYPO_001265, AHYPO_001307, AHYPO_001430, AHYPO_001472, AHYPO_001614, AHYPO_001658, AHYPO_001850, AHYPO_001877, AHYPO_001905, AHYPO_001950, AHYPO_002175, AHYPO_002280, AHYPO_002313, AHYPO_002589,
AHYPO_002775, AHYPO_002925, AHYPO_003012, AHYPO_003156, AHYPO_003157, AHYPO_003334, AHYPO_003392, AHYPO_003755, AHYPO_003816, AHYPO_003870, AHYPO_004133, AHYPO_004366, AHYPO_004390, AHYPO_004631, AHYPO_004865, AHYPO_004946, AHYPO_004959, AHYPO_005001, AHYPO_005323, AHYPO_005334, AHYPO_005643, AHYPO_006121, AHYPO_006140, AHYPO_006176, AHYPO_006339,
AHYPO_006419, AHYPO_006438, AHYPO_006527, AHYPO_006657, AHYPO_006934, AHYPO_006963, AHYPO_007040, AHYPO_007817, AHYPO_008125, AHYPO_008132, AHYPO_008133, AHYPO_008402, AHYPO_008586, AHYPO_008791, AHYPO_009020, AHYPO_009021, AHYPO_009202, AHYPO_009238, AHYPO_009372, AHYPO_009493, AHYPO_009744, AHYPO_009797, AHYPO_009856, AHYPO_010009, AHYPO_010081,
AHYPO_010260, AHYPO_010375, AHYPO_010409, AHYPO_010519, AHYPO_010601, AHYPO_010669, AHYPO_010697, AHYPO_010778, AHYPO_010903, AHYPO_010927, AHYPO_010944, AHYPO_011258, AHYPO_011261, AHYPO_011399, AHYPO_011484, AHYPO_011729, AHYPO_011914, AHYPO_012117, AHYPO_012201, AHYPO_012544, AHYPO_013149, AHYPO_013151, AHYPO_013202, AHYPO_013326, AHYPO_013448,
AHYPO_013613, AHYPO_013712, AHYPO_014034, AHYPO_014103, AHYPO_014575, AHYPO_014753, AHYPO_014772, AHYPO_014851, AHYPO_014986, AHYPO_015164, AHYPO_015177, AHYPO_015709, AHYPO_015808, AHYPO_015867, AHYPO_015934, AHYPO_015984, AHYPO_016151, AHYPO_016405, AHYPO_016431, AHYPO_016520, AHYPO_016538, AHYPO_016771, AHYPO_016827, AHYPO_016997, AHYPO_017028,
AHYPO_017193, AHYPO_017677, AHYPO_017904, AHYPO_018059, AHYPO_018131, AHYPO_018179, AHYPO_018223, AHYPO_018282, AHYPO_018414, AHYPO_018425, AHYPO_018475, AHYPO_018480, AHYPO_018621, AHYPO_018650, AHYPO_018741, AHYPO_018825, AHYPO_018906, AHYPO_019140, AHYPO_019180, AHYPO_019236, AHYPO_019237, AHYPO_019355, AHYPO_019629, AHYPO_019919, AHYPO_019930,
AHYPO_019992, AHYPO_020056, AHYPO_020102, AHYPO_020143, AHYPO_020238, AHYPO_020398, AHYPO_020438, AHYPO_020505, AHYPO_020664, AHYPO_020746, AHYPO_020822, AHYPO_020965, AHYPO_021329, AHYPO_021665, AHYPO_021693, AHYPO_021740, AHYPO_021763, AHYPO_021893, AHYPO_022029, AHYPO_022612, AHYPO_022621, AHYPO_022933, AHYPO_022937, AHYPO_022940
